Organism: Pseudomonas flexibilis. Proteins placed by automatic annotation (unreviewed entries).

Sub-pathway: UMP from uracil
Step 1 of 1: uracil phosphoribosyltransferase (EC 2.4.2.9). Genes: upp (PT85_04945, A0A0B2D533)
  UMP + diphosphate = 5-phospho-alpha-D-ribose 1-diphosphate + uracil [RHEA:13017]

Pathway: UMP biosynthesis via salvage pathway (pyrimidine metabolism) in Pseudomonas flexibilis.
